One subsystem of Path2Models BMID000000142770, a genome-scale metabolic model of Francisella cf. novicida (strain Fx1): 8 reactions and 10 genes.
The model assigns no subsystems; reactions are grouped by the KEGG pathway of their KEGG reaction, so a group may be only a fragment of its pathway. Arrows are two-way because the pipeline did not curate directions.

- H(+) + acetoacetate <-> CO(2) + acetone in the intracellular. Acetoacetate carboxy-lyase (acetone-forming) (EC 4.1.1.4), encoded by FNFX1_0817. KEGG R01366.
- H(+) + malonyl-CoA(5-) + ADP + phosphate <-> acetyl-CoA(4-) + ATP + bicarbonate in the intracellular. Acetyl-CoA:carbon-dioxide ligase (ADP-forming) (EC 6.4.1.2), encoded by FNFX1_0278 or FNFX1_0553 or FNFX1_0554 or FNFX1_1537. KEGG R00742.
- H(+) + ATP + propionate <-> diphosphate(3-) + propanoyl-AMP(1-) in the intracellular. ATP:propanoate adenylyltransferase (EC 2.8.3.1, 6.2.1.1, 6.2.1.17), encoded by FNFX1_0732. KEGG R01354.
- H(+) + AMP + propionyl-CoA(4-) <-> CoA + propanoyl-AMP(1-) in the intracellular. Propionyladenylate:CoA propionyltransferase (EC 6.2.1.1, 6.2.1.17), encoded by FNFX1_0732. KEGG R00926.
- ATP + propionate <-> propanoyl phosphate + ADP in the intracellular. ATP:propanoate phosphotransferase (EC 2.7.2.1, 2.7.2.15), encoded by FNFX1_0118. KEGG R01353.
- CoA + propanoyl phosphate <-> propionyl-CoA(4-) + phosphate in the intracellular. propanoyl-CoA:phosphate propanoyltransferase (EC 2.3.1.8, 2.3.1.n10), encoded by FNFX1_0119. KEGG R00921.
- ADP + phosphate + succinyl-CoA(5-) <-> CoA + succinate(2-) + ATP in the intracellular. Succinate:CoA ligase (ADP-forming) (EC 6.2.1.4, 6.2.1.5), encoded by FNFX1_0586 or FNFX1_0587. KEGG R00405.
- H(+) + CoA + succinate(2-) + GTP <-> GDP(2-) + phosphate + succinyl-CoA(5-) in the intracellular. Succinate:CoA ligase (GDP-forming) (EC 6.2.1.4), encoded by FNFX1_0586 or FNFX1_0587. KEGG R00432.

Subsystem: Propanoate metabolism